Regulon: Thecc1EG010965 targets (part 1 of 4)
Species: Theobroma cacao
Database: PlantRegMap
Method: promoter scan with the factor's binding motif, no further support

Genes with the motif in their promoter (6866):
Thecc1EG000016 Thecc1EG000023 Thecc1EG000034 Thecc1EG000035 Thecc1EG000041 Thecc1EG000043 Thecc1EG000045 Thecc1EG000047 Thecc1EG000050 Thecc1EG000052 Thecc1EG000054 Thecc1EG000055 Thecc1EG000057 Thecc1EG000059 Thecc1EG000061 Thecc1EG000063 Thecc1EG000066 Thecc1EG000070 Thecc1EG000071 Thecc1EG000077 Thecc1EG000084 Thecc1EG000085 Thecc1EG000103 Thecc1EG000106 Thecc1EG000125
Thecc1EG000130 Thecc1EG000134 Thecc1EG000138 Thecc1EG000141 Thecc1EG000142 Thecc1EG000145 Thecc1EG000146 Thecc1EG000147 Thecc1EG000149 Thecc1EG000158 Thecc1EG000159 Thecc1EG000166 Thecc1EG000170 Thecc1EG000176 Thecc1EG000185 Thecc1EG000187 Thecc1EG000190 Thecc1EG000195 Thecc1EG000203 Thecc1EG000204 Thecc1EG000205 Thecc1EG000206 Thecc1EG000210 Thecc1EG000213 Thecc1EG000215
Thecc1EG000221 Thecc1EG000230 Thecc1EG000231 Thecc1EG000233 Thecc1EG000237 Thecc1EG000238 Thecc1EG000240 Thecc1EG000244 Thecc1EG000252 Thecc1EG000255 Thecc1EG000257 Thecc1EG000262 Thecc1EG000271 Thecc1EG000279 Thecc1EG000281 Thecc1EG000287 Thecc1EG000289 Thecc1EG000290 Thecc1EG000293 Thecc1EG000296 Thecc1EG000297 Thecc1EG000299 Thecc1EG000305 Thecc1EG000307 Thecc1EG000308
Thecc1EG000309 Thecc1EG000311 Thecc1EG000335 Thecc1EG000336 Thecc1EG000340 Thecc1EG000342 Thecc1EG000345 Thecc1EG000346 Thecc1EG000351 Thecc1EG000352 Thecc1EG000354 Thecc1EG000358 Thecc1EG000387 Thecc1EG000390 Thecc1EG000393 Thecc1EG000399 Thecc1EG000402 Thecc1EG000403 Thecc1EG000407 Thecc1EG000409 Thecc1EG000410 Thecc1EG000413 Thecc1EG000415 Thecc1EG000418 Thecc1EG000419
Thecc1EG000428 Thecc1EG000436 Thecc1EG000438 Thecc1EG000450 Thecc1EG000453 Thecc1EG000454 Thecc1EG000464 Thecc1EG000474 Thecc1EG000478 Thecc1EG000479 Thecc1EG000495 Thecc1EG000497 Thecc1EG000502 Thecc1EG000503 Thecc1EG000512 Thecc1EG000526 Thecc1EG000528 Thecc1EG000549 Thecc1EG000552 Thecc1EG000556 Thecc1EG000560 Thecc1EG000564 Thecc1EG000574 Thecc1EG000586 Thecc1EG000592
Thecc1EG000593 Thecc1EG000597 Thecc1EG000599 Thecc1EG000608 Thecc1EG000609 Thecc1EG000611 Thecc1EG000615 Thecc1EG000628 Thecc1EG000631 Thecc1EG000635 Thecc1EG000641 Thecc1EG000642 Thecc1EG000644 Thecc1EG000647 Thecc1EG000649 Thecc1EG000650 Thecc1EG000655 Thecc1EG000665 Thecc1EG000670 Thecc1EG000672 Thecc1EG000683 Thecc1EG000690 Thecc1EG000694 Thecc1EG000695 Thecc1EG000703
Thecc1EG000704 Thecc1EG000708 Thecc1EG000712 Thecc1EG000714 Thecc1EG000724 Thecc1EG000726 Thecc1EG000728 Thecc1EG000732 Thecc1EG000742 Thecc1EG000747 Thecc1EG000757 Thecc1EG000762 Thecc1EG000764 Thecc1EG000771 Thecc1EG000774 Thecc1EG000776 Thecc1EG000781 Thecc1EG000782 Thecc1EG000783 Thecc1EG000789 Thecc1EG000790 Thecc1EG000796 Thecc1EG000801 Thecc1EG000802 Thecc1EG000804
Thecc1EG000815 Thecc1EG000822 Thecc1EG000826 Thecc1EG000827 Thecc1EG000828 Thecc1EG000831 Thecc1EG000832 Thecc1EG000833 Thecc1EG000838 Thecc1EG000846 Thecc1EG000847 Thecc1EG000856 Thecc1EG000860 Thecc1EG000875 Thecc1EG000887 Thecc1EG000895 Thecc1EG000897 Thecc1EG000909 Thecc1EG000910 Thecc1EG000914 Thecc1EG000915 Thecc1EG000917 Thecc1EG000918 Thecc1EG000919 Thecc1EG000924
Thecc1EG000942 Thecc1EG000956 Thecc1EG000974 Thecc1EG000977 Thecc1EG000984 Thecc1EG000986 Thecc1EG000992 Thecc1EG000994 Thecc1EG000995 Thecc1EG000997 Thecc1EG000999 Thecc1EG001000 Thecc1EG001001 Thecc1EG001007 Thecc1EG001008 Thecc1EG001011 Thecc1EG001034 Thecc1EG001039 Thecc1EG001041 Thecc1EG001042 Thecc1EG001044 Thecc1EG001045 Thecc1EG001050 Thecc1EG001052 Thecc1EG001062
Thecc1EG001066 Thecc1EG001071 Thecc1EG001074 Thecc1EG001084 Thecc1EG001085 Thecc1EG001086 Thecc1EG001089 Thecc1EG001106 Thecc1EG001108 Thecc1EG001123 Thecc1EG001125 Thecc1EG001135 Thecc1EG001140 Thecc1EG001141 Thecc1EG001144 Thecc1EG001151 Thecc1EG001155 Thecc1EG001160 Thecc1EG001168 Thecc1EG001171 Thecc1EG001173 Thecc1EG001181 Thecc1EG001188 Thecc1EG001193 Thecc1EG001196
Thecc1EG001207 Thecc1EG001209 Thecc1EG001216 Thecc1EG001218 Thecc1EG001220 Thecc1EG001229 Thecc1EG001236 Thecc1EG001237 Thecc1EG001238 Thecc1EG001239 Thecc1EG001243 Thecc1EG001246 Thecc1EG001251 Thecc1EG001256 Thecc1EG001258 Thecc1EG001259 Thecc1EG001264 Thecc1EG001266 Thecc1EG001268 Thecc1EG001271 Thecc1EG001272 Thecc1EG001285 Thecc1EG001287 Thecc1EG001333 Thecc1EG001338
Thecc1EG001345 Thecc1EG001349 Thecc1EG001350 Thecc1EG001352 Thecc1EG001375 Thecc1EG001382 Thecc1EG001389 Thecc1EG001393 Thecc1EG001395 Thecc1EG001396 Thecc1EG001398 Thecc1EG001400 Thecc1EG001409 Thecc1EG001411 Thecc1EG001412 Thecc1EG001421 Thecc1EG001425 Thecc1EG001433 Thecc1EG001436 Thecc1EG001448 Thecc1EG001450 Thecc1EG001457 Thecc1EG001459 Thecc1EG001464 Thecc1EG001473
Thecc1EG001475 Thecc1EG001479 Thecc1EG001485 Thecc1EG001494 Thecc1EG001495 Thecc1EG001496 Thecc1EG001497 Thecc1EG001502 Thecc1EG001507 Thecc1EG001514 Thecc1EG001517 Thecc1EG001518 Thecc1EG001521 Thecc1EG001525 Thecc1EG001528 Thecc1EG001529 Thecc1EG001532 Thecc1EG001533 Thecc1EG001537 Thecc1EG001538 Thecc1EG001551 Thecc1EG001552 Thecc1EG001554 Thecc1EG001558 Thecc1EG001560
Thecc1EG001569 Thecc1EG001570 Thecc1EG001581 Thecc1EG001582 Thecc1EG001583 Thecc1EG001609 Thecc1EG001610 Thecc1EG001620 Thecc1EG001621 Thecc1EG001626 Thecc1EG001643 Thecc1EG001649 Thecc1EG001665 Thecc1EG001666 Thecc1EG001669 Thecc1EG001671 Thecc1EG001680 Thecc1EG001693 Thecc1EG001694 Thecc1EG001695 Thecc1EG001697 Thecc1EG001713 Thecc1EG001714 Thecc1EG001715 Thecc1EG001716
Thecc1EG001726 Thecc1EG001735 Thecc1EG001752 Thecc1EG001754 Thecc1EG001763 Thecc1EG001766 Thecc1EG001779 Thecc1EG001780 Thecc1EG001793 Thecc1EG001810 Thecc1EG001811 Thecc1EG001815 Thecc1EG001821 Thecc1EG001826 Thecc1EG001836 Thecc1EG001839 Thecc1EG001850 Thecc1EG001851 Thecc1EG001852 Thecc1EG001866 Thecc1EG001868 Thecc1EG001871 Thecc1EG001875 Thecc1EG001877 Thecc1EG001885
Thecc1EG001888 Thecc1EG001894 Thecc1EG001895 Thecc1EG001903 Thecc1EG001906 Thecc1EG001909 Thecc1EG001916 Thecc1EG001920 Thecc1EG001925 Thecc1EG001934 Thecc1EG001936 Thecc1EG001939 Thecc1EG001944 Thecc1EG001945 Thecc1EG001952 Thecc1EG001955 Thecc1EG001970 Thecc1EG001991 Thecc1EG002009 Thecc1EG002014 Thecc1EG002023 Thecc1EG002067 Thecc1EG002069 Thecc1EG002071 Thecc1EG002072
Thecc1EG002073 Thecc1EG002074 Thecc1EG002087 Thecc1EG002089 Thecc1EG002091 Thecc1EG002114 Thecc1EG002121 Thecc1EG002125 Thecc1EG002130 Thecc1EG002136 Thecc1EG002139 Thecc1EG002140 Thecc1EG002146 Thecc1EG002152 Thecc1EG002157 Thecc1EG002173 Thecc1EG002195 Thecc1EG002197 Thecc1EG002211 Thecc1EG002215 Thecc1EG002217 Thecc1EG002224 Thecc1EG002239 Thecc1EG002240 Thecc1EG002243
Thecc1EG002244 Thecc1EG002247 Thecc1EG002258 Thecc1EG002261 Thecc1EG002263 Thecc1EG002264 Thecc1EG002266 Thecc1EG002276 Thecc1EG002299 Thecc1EG002303 Thecc1EG002312 Thecc1EG002335 Thecc1EG002350 Thecc1EG002360 Thecc1EG002379 Thecc1EG002383 Thecc1EG002409 Thecc1EG002410 Thecc1EG002413 Thecc1EG002423 Thecc1EG002432 Thecc1EG002450 Thecc1EG002451 Thecc1EG002459 Thecc1EG002509
Thecc1EG002511 Thecc1EG002520 Thecc1EG002522 Thecc1EG002525 Thecc1EG002529 Thecc1EG002533 Thecc1EG002545 Thecc1EG002546 Thecc1EG002549 Thecc1EG002551 Thecc1EG002568 Thecc1EG002581 Thecc1EG002589 Thecc1EG002601 Thecc1EG002602 Thecc1EG002630 Thecc1EG002654 Thecc1EG002661 Thecc1EG002662 Thecc1EG002663 Thecc1EG002665 Thecc1EG002668 Thecc1EG002679 Thecc1EG002693 Thecc1EG002697
Thecc1EG002701 Thecc1EG002711 Thecc1EG002714 Thecc1EG002729 Thecc1EG002732 Thecc1EG002737 Thecc1EG002740 Thecc1EG002749 Thecc1EG002755 Thecc1EG002767 Thecc1EG002782 Thecc1EG002789 Thecc1EG002821 Thecc1EG002835 Thecc1EG002843 Thecc1EG002848 Thecc1EG002852 Thecc1EG002857 Thecc1EG002873 Thecc1EG002874 Thecc1EG002875 Thecc1EG002879 Thecc1EG002880 Thecc1EG002881 Thecc1EG002900
Thecc1EG002904 Thecc1EG002905 Thecc1EG002913 Thecc1EG002916 Thecc1EG002944 Thecc1EG002946 Thecc1EG002951 Thecc1EG002969 Thecc1EG002972 Thecc1EG002973 Thecc1EG002987 Thecc1EG002988 Thecc1EG003003 Thecc1EG003004 Thecc1EG003008 Thecc1EG003024 Thecc1EG003025 Thecc1EG003027 Thecc1EG003028 Thecc1EG003033 Thecc1EG003034 Thecc1EG003038 Thecc1EG003040 Thecc1EG003056 Thecc1EG003070
Thecc1EG003072 Thecc1EG003073 Thecc1EG003077 Thecc1EG003123 Thecc1EG003125 Thecc1EG003145 Thecc1EG003147 Thecc1EG003153 Thecc1EG003230 Thecc1EG003265 Thecc1EG003326 Thecc1EG003342 Thecc1EG003363 Thecc1EG003386 Thecc1EG003416 Thecc1EG003511 Thecc1EG003521 Thecc1EG003557 Thecc1EG003573 Thecc1EG003574 Thecc1EG003646 Thecc1EG003673 Thecc1EG003675 Thecc1EG003677 Thecc1EG003734
Thecc1EG003762 Thecc1EG003771 Thecc1EG003776 Thecc1EG003791 Thecc1EG003810 Thecc1EG003813 Thecc1EG003816 Thecc1EG003819 Thecc1EG003894 Thecc1EG003899 Thecc1EG003900 Thecc1EG003902 Thecc1EG003920 Thecc1EG003923 Thecc1EG003928 Thecc1EG003932 Thecc1EG003933 Thecc1EG003941 Thecc1EG003942 Thecc1EG003952 Thecc1EG003956 Thecc1EG003960 Thecc1EG003962 Thecc1EG003963 Thecc1EG003968
Thecc1EG003972 Thecc1EG003975 Thecc1EG003982 Thecc1EG003986 Thecc1EG003989 Thecc1EG003990 Thecc1EG003994 Thecc1EG003997 Thecc1EG003999 Thecc1EG004020 Thecc1EG004023 Thecc1EG004033 Thecc1EG004038 Thecc1EG004064 Thecc1EG004074 Thecc1EG004085 Thecc1EG004087 Thecc1EG004101 Thecc1EG004103 Thecc1EG004105 Thecc1EG004106 Thecc1EG004138 Thecc1EG004139 Thecc1EG004162 Thecc1EG004164
Thecc1EG004165 Thecc1EG004166 Thecc1EG004169 Thecc1EG004171 Thecc1EG004180 Thecc1EG004187 Thecc1EG004199 Thecc1EG004202 Thecc1EG004218 Thecc1EG004219 Thecc1EG004222 Thecc1EG004229 Thecc1EG004237 Thecc1EG004240 Thecc1EG004245 Thecc1EG004255 Thecc1EG004265 Thecc1EG004271 Thecc1EG004277 Thecc1EG004282 Thecc1EG004283 Thecc1EG004285 Thecc1EG004292 Thecc1EG004294 Thecc1EG004295
Thecc1EG004297 Thecc1EG004303 Thecc1EG004304 Thecc1EG004315 Thecc1EG004316 Thecc1EG004326 Thecc1EG004330 Thecc1EG004334 Thecc1EG004343 Thecc1EG004345 Thecc1EG004346 Thecc1EG004357 Thecc1EG004362 Thecc1EG004363 Thecc1EG004371 Thecc1EG004378 Thecc1EG004384 Thecc1EG004388 Thecc1EG004392 Thecc1EG004398 Thecc1EG004403 Thecc1EG004411 Thecc1EG004428 Thecc1EG004431 Thecc1EG004433
Thecc1EG004436 Thecc1EG004443 Thecc1EG004447 Thecc1EG004450 Thecc1EG004469 Thecc1EG004470 Thecc1EG004471 Thecc1EG004477 Thecc1EG004478 Thecc1EG004481 Thecc1EG004482 Thecc1EG004486 Thecc1EG004489 Thecc1EG004494 Thecc1EG004495 Thecc1EG004499 Thecc1EG004500 Thecc1EG004526 Thecc1EG004532 Thecc1EG004533 Thecc1EG004534 Thecc1EG004542 Thecc1EG004545 Thecc1EG004547 Thecc1EG004551
Thecc1EG004558 Thecc1EG004560 Thecc1EG004563 Thecc1EG004564 Thecc1EG004566 Thecc1EG004567 Thecc1EG004569 Thecc1EG004570 Thecc1EG004574 Thecc1EG004599 Thecc1EG004626 Thecc1EG004628 Thecc1EG004629 Thecc1EG004631 Thecc1EG004647 Thecc1EG004648 Thecc1EG004658 Thecc1EG004660 Thecc1EG004671 Thecc1EG004672 Thecc1EG004675 Thecc1EG004680 Thecc1EG004682 Thecc1EG004683 Thecc1EG004684
Thecc1EG004686 Thecc1EG004694 Thecc1EG004718 Thecc1EG004728 Thecc1EG004732 Thecc1EG004735 Thecc1EG004739 Thecc1EG004740 Thecc1EG004747 Thecc1EG004764 Thecc1EG004768 Thecc1EG004777 Thecc1EG004780 Thecc1EG004789 Thecc1EG004793 Thecc1EG004794 Thecc1EG004802 Thecc1EG004807 Thecc1EG004812 Thecc1EG004816 Thecc1EG004819 Thecc1EG004820 Thecc1EG004826 Thecc1EG004844 Thecc1EG004847
Thecc1EG004850 Thecc1EG004855 Thecc1EG004872 Thecc1EG004883 Thecc1EG004892 Thecc1EG004896 Thecc1EG004907 Thecc1EG004911 Thecc1EG004913 Thecc1EG004921 Thecc1EG004925 Thecc1EG004926 Thecc1EG004932 Thecc1EG004942 Thecc1EG004946 Thecc1EG004953 Thecc1EG004958 Thecc1EG004966 Thecc1EG004971 Thecc1EG004974 Thecc1EG004976 Thecc1EG004979 Thecc1EG004983 Thecc1EG004992 Thecc1EG004999
Thecc1EG005002 Thecc1EG005006 Thecc1EG005008 Thecc1EG005012 Thecc1EG005014 Thecc1EG005017 Thecc1EG005021 Thecc1EG005027 Thecc1EG005028 Thecc1EG005040 Thecc1EG005041 Thecc1EG005042 Thecc1EG005044 Thecc1EG005045 Thecc1EG005047 Thecc1EG005048 Thecc1EG005056 Thecc1EG005064 Thecc1EG005067 Thecc1EG005070 Thecc1EG005073 Thecc1EG005074 Thecc1EG005082 Thecc1EG005083 Thecc1EG005092
Thecc1EG005097 Thecc1EG005098 Thecc1EG005104 Thecc1EG005106 Thecc1EG005110 Thecc1EG005111 Thecc1EG005112 Thecc1EG005121 Thecc1EG005124 Thecc1EG005125 Thecc1EG005140 Thecc1EG005146 Thecc1EG005152 Thecc1EG005155 Thecc1EG005166 Thecc1EG005167 Thecc1EG005176 Thecc1EG005179 Thecc1EG005182 Thecc1EG005185 Thecc1EG005188 Thecc1EG005197 Thecc1EG005200 Thecc1EG005202 Thecc1EG005203
Thecc1EG005205 Thecc1EG005206 Thecc1EG005214 Thecc1EG005215 Thecc1EG005217 Thecc1EG005222 Thecc1EG005224 Thecc1EG005225 Thecc1EG005227 Thecc1EG005231 Thecc1EG005235 Thecc1EG005254 Thecc1EG005255 Thecc1EG005261 Thecc1EG005262 Thecc1EG005263 Thecc1EG005266 Thecc1EG005269 Thecc1EG005276 Thecc1EG005279 Thecc1EG005286 Thecc1EG005289 Thecc1EG005297 Thecc1EG005298 Thecc1EG005299
Thecc1EG005300 Thecc1EG005310 Thecc1EG005314 Thecc1EG005319 Thecc1EG005321 Thecc1EG005322 Thecc1EG005325 Thecc1EG005349 Thecc1EG005351 Thecc1EG005355 Thecc1EG005361 Thecc1EG005368 Thecc1EG005375 Thecc1EG005376 Thecc1EG005379 Thecc1EG005380 Thecc1EG005395 Thecc1EG005401 Thecc1EG005411 Thecc1EG005412 Thecc1EG005416 Thecc1EG005419 Thecc1EG005420 Thecc1EG005422 Thecc1EG005426
Thecc1EG005433 Thecc1EG005436 Thecc1EG005440 Thecc1EG005442 Thecc1EG005445 Thecc1EG005456 Thecc1EG005458 Thecc1EG005465 Thecc1EG005473 Thecc1EG005489 Thecc1EG005492 Thecc1EG005493 Thecc1EG005496 Thecc1EG005497 Thecc1EG005506 Thecc1EG005507 Thecc1EG005520 Thecc1EG005524 Thecc1EG005530 Thecc1EG005540 Thecc1EG005547 Thecc1EG005549 Thecc1EG005550 Thecc1EG005551 Thecc1EG005554
Thecc1EG005555 Thecc1EG005556 Thecc1EG005559 Thecc1EG005562 Thecc1EG005564 Thecc1EG005574 Thecc1EG005575 Thecc1EG005577 Thecc1EG005580 Thecc1EG005589 Thecc1EG005602 Thecc1EG005608 Thecc1EG005613 Thecc1EG005618 Thecc1EG005619 Thecc1EG005620 Thecc1EG005622 Thecc1EG005628 Thecc1EG005629 Thecc1EG005630 Thecc1EG005639 Thecc1EG005641 Thecc1EG005655 Thecc1EG005661 Thecc1EG005666
Thecc1EG005673 Thecc1EG005676 Thecc1EG005677 Thecc1EG005678 Thecc1EG005681 Thecc1EG005685 Thecc1EG005689 Thecc1EG005692 Thecc1EG005694 Thecc1EG005711 Thecc1EG005716 Thecc1EG005723 Thecc1EG005727 Thecc1EG005729 Thecc1EG005742 Thecc1EG005772 Thecc1EG005773 Thecc1EG005777 Thecc1EG005782 Thecc1EG005783 Thecc1EG005787 Thecc1EG005789 Thecc1EG005793 Thecc1EG005794 Thecc1EG005800
Thecc1EG005802 Thecc1EG005804 Thecc1EG005806 Thecc1EG005825 Thecc1EG005826 Thecc1EG005827 Thecc1EG005832 Thecc1EG005834 Thecc1EG005835 Thecc1EG005839 Thecc1EG005843 Thecc1EG005844 Thecc1EG005849 Thecc1EG005854 Thecc1EG005855 Thecc1EG005857 Thecc1EG005859 Thecc1EG005861 Thecc1EG005866 Thecc1EG005872 Thecc1EG005875 Thecc1EG005885 Thecc1EG005887 Thecc1EG005888 Thecc1EG005889
Thecc1EG005904 Thecc1EG005907 Thecc1EG005908 Thecc1EG005916 Thecc1EG005917 Thecc1EG005920 Thecc1EG005921 Thecc1EG005928 Thecc1EG005939 Thecc1EG005942 Thecc1EG005949 Thecc1EG005950 Thecc1EG005952 Thecc1EG005961 Thecc1EG005965 Thecc1EG005966 Thecc1EG005969 Thecc1EG005970 Thecc1EG005971 Thecc1EG005979 Thecc1EG005981 Thecc1EG005987 Thecc1EG005991 Thecc1EG005994 Thecc1EG005997
Thecc1EG006006 Thecc1EG006009 Thecc1EG006018 Thecc1EG006019 Thecc1EG006020 Thecc1EG006024 Thecc1EG006025 Thecc1EG006026 Thecc1EG006041 Thecc1EG006051 Thecc1EG006060 Thecc1EG006066 Thecc1EG006067 Thecc1EG006069 Thecc1EG006071 Thecc1EG006072 Thecc1EG006073 Thecc1EG006077 Thecc1EG006083 Thecc1EG006085 Thecc1EG006086 Thecc1EG006087 Thecc1EG006091 Thecc1EG006094 Thecc1EG006100
Thecc1EG006113 Thecc1EG006126 Thecc1EG006136 Thecc1EG006137 Thecc1EG006142 Thecc1EG006144 Thecc1EG006153 Thecc1EG006154 Thecc1EG006156 Thecc1EG006157 Thecc1EG006161 Thecc1EG006162 Thecc1EG006166 Thecc1EG006169 Thecc1EG006177 Thecc1EG006195 Thecc1EG006202 Thecc1EG006226 Thecc1EG006238 Thecc1EG006240 Thecc1EG006241 Thecc1EG006243 Thecc1EG006244 Thecc1EG006247 Thecc1EG006250
Thecc1EG006251 Thecc1EG006255 Thecc1EG006269 Thecc1EG006291 Thecc1EG006292 Thecc1EG006295 Thecc1EG006298 Thecc1EG006304 Thecc1EG006316 Thecc1EG006319 Thecc1EG006335 Thecc1EG006343 Thecc1EG006344 Thecc1EG006348 Thecc1EG006354 Thecc1EG006358 Thecc1EG006363 Thecc1EG006364 Thecc1EG006365 Thecc1EG006368 Thecc1EG006381 Thecc1EG006387 Thecc1EG006393 Thecc1EG006399 Thecc1EG006410
Thecc1EG006412 Thecc1EG006416 Thecc1EG006422 Thecc1EG006425 Thecc1EG006430 Thecc1EG006431 Thecc1EG006432 Thecc1EG006433 Thecc1EG006434 Thecc1EG006435 Thecc1EG006436 Thecc1EG006451 Thecc1EG006455 Thecc1EG006456 Thecc1EG006474 Thecc1EG006480 Thecc1EG006483 Thecc1EG006489 Thecc1EG006491 Thecc1EG006492 Thecc1EG006500 Thecc1EG006501 Thecc1EG006510 Thecc1EG006514 Thecc1EG006518
Thecc1EG006524 Thecc1EG006529 Thecc1EG006534 Thecc1EG006537 Thecc1EG006542 Thecc1EG006549 Thecc1EG006559 Thecc1EG006565 Thecc1EG006577 Thecc1EG006578 Thecc1EG006579 Thecc1EG006581 Thecc1EG006585 Thecc1EG006586 Thecc1EG006604 Thecc1EG006606 Thecc1EG006613 Thecc1EG006615 Thecc1EG006616 Thecc1EG006617 Thecc1EG006620 Thecc1EG006622 Thecc1EG006623 Thecc1EG006625 Thecc1EG006627
Thecc1EG006630 Thecc1EG006631 Thecc1EG006632 Thecc1EG006636 Thecc1EG006639 Thecc1EG006645 Thecc1EG006658 Thecc1EG006660 Thecc1EG006669 Thecc1EG006672 Thecc1EG006675 Thecc1EG006676 Thecc1EG006686 Thecc1EG006693 Thecc1EG006695 Thecc1EG006696 Thecc1EG006699 Thecc1EG006700 Thecc1EG006707 Thecc1EG006709 Thecc1EG006726 Thecc1EG006744 Thecc1EG006752 Thecc1EG006753 Thecc1EG006757
Thecc1EG006759 Thecc1EG006766 Thecc1EG006767 Thecc1EG006768 Thecc1EG006770 Thecc1EG006771 Thecc1EG006781 Thecc1EG006785 Thecc1EG006792 Thecc1EG006796 Thecc1EG006799 Thecc1EG006816 Thecc1EG006821 Thecc1EG006823 Thecc1EG006827 Thecc1EG006829 Thecc1EG006831 Thecc1EG006840 Thecc1EG006841 Thecc1EG006844 Thecc1EG006851 Thecc1EG006855 Thecc1EG006861 Thecc1EG006871 Thecc1EG006876
Thecc1EG006878 Thecc1EG006883 Thecc1EG006887 Thecc1EG006890 Thecc1EG006892 Thecc1EG006894 Thecc1EG006895 Thecc1EG006901 Thecc1EG006905 Thecc1EG006906 Thecc1EG006907 Thecc1EG006920 Thecc1EG006921 Thecc1EG006925 Thecc1EG006936 Thecc1EG006943 Thecc1EG006951 Thecc1EG006955 Thecc1EG006960 Thecc1EG006971 Thecc1EG006981 Thecc1EG006982 Thecc1EG006985 Thecc1EG006989 Thecc1EG006992
Thecc1EG007000 Thecc1EG007002 Thecc1EG007003 Thecc1EG007004 Thecc1EG007005 Thecc1EG007006 Thecc1EG007016 Thecc1EG007020 Thecc1EG007031 Thecc1EG007037 Thecc1EG007044 Thecc1EG007050 Thecc1EG007061 Thecc1EG007062 Thecc1EG007064 Thecc1EG007068 Thecc1EG007069 Thecc1EG007074 Thecc1EG007079 Thecc1EG007081 Thecc1EG007083 Thecc1EG007084 Thecc1EG007087 Thecc1EG007094 Thecc1EG007097
Thecc1EG007111 Thecc1EG007115 Thecc1EG007118 Thecc1EG007125 Thecc1EG007129 Thecc1EG007130 Thecc1EG007133 Thecc1EG007134 Thecc1EG007137 Thecc1EG007138 Thecc1EG007143 Thecc1EG007154 Thecc1EG007155 Thecc1EG007161 Thecc1EG007165 Thecc1EG007167 Thecc1EG007168 Thecc1EG007176 Thecc1EG007177 Thecc1EG007183 Thecc1EG007184 Thecc1EG007186 Thecc1EG007197 Thecc1EG007199 Thecc1EG007200
Thecc1EG007218 Thecc1EG007219 Thecc1EG007222 Thecc1EG007226 Thecc1EG007229 Thecc1EG007230 Thecc1EG007238 Thecc1EG007240 Thecc1EG007245 Thecc1EG007249 Thecc1EG007255 Thecc1EG007258 Thecc1EG007259 Thecc1EG007262 Thecc1EG007269 Thecc1EG007277 Thecc1EG007278 Thecc1EG007281 Thecc1EG007284 Thecc1EG007286 Thecc1EG007291 Thecc1EG007292 Thecc1EG007300 Thecc1EG007311 Thecc1EG007327
Thecc1EG007339 Thecc1EG007353 Thecc1EG007357 Thecc1EG007358 Thecc1EG007364 Thecc1EG007365 Thecc1EG007374 Thecc1EG007375 Thecc1EG007377 Thecc1EG007378 Thecc1EG007389 Thecc1EG007391 Thecc1EG007394 Thecc1EG007398 Thecc1EG007401 Thecc1EG007403 Thecc1EG007408 Thecc1EG007409 Thecc1EG007410 Thecc1EG007418 Thecc1EG007421 Thecc1EG007423 Thecc1EG007428 Thecc1EG007431 Thecc1EG007432
Thecc1EG007442 Thecc1EG007453 Thecc1EG007466 Thecc1EG007468 Thecc1EG007469 Thecc1EG007485 Thecc1EG007489 Thecc1EG007492 Thecc1EG007499 Thecc1EG007502 Thecc1EG007503 Thecc1EG007511 Thecc1EG007520 Thecc1EG007524 Thecc1EG007534 Thecc1EG007537 Thecc1EG007538 Thecc1EG007539 Thecc1EG007543 Thecc1EG007548 Thecc1EG007549 Thecc1EG007561 Thecc1EG007572 Thecc1EG007573 Thecc1EG007578
Thecc1EG007579 Thecc1EG007583 Thecc1EG007590 Thecc1EG007593 Thecc1EG007597 Thecc1EG007601 Thecc1EG007605 Thecc1EG007610 Thecc1EG007612 Thecc1EG007622 Thecc1EG007625 Thecc1EG007626 Thecc1EG007650 Thecc1EG007651 Thecc1EG007658 Thecc1EG007660 Thecc1EG007661 Thecc1EG007665 Thecc1EG007674 Thecc1EG007676 Thecc1EG007678 Thecc1EG007679 Thecc1EG007682 Thecc1EG007683 Thecc1EG007687
Thecc1EG007688 Thecc1EG007698 Thecc1EG007699 Thecc1EG007700 Thecc1EG007702 Thecc1EG007704 Thecc1EG007705 Thecc1EG007713 Thecc1EG007717 Thecc1EG007723 Thecc1EG007726 Thecc1EG007734 Thecc1EG007736 Thecc1EG007745 Thecc1EG007746 Thecc1EG007747 Thecc1EG007748 Thecc1EG007763 Thecc1EG007767 Thecc1EG007770 Thecc1EG007771 Thecc1EG007789 Thecc1EG007801 Thecc1EG007802 Thecc1EG007804
Thecc1EG007806 Thecc1EG007807 Thecc1EG007818 Thecc1EG007823 Thecc1EG007826 Thecc1EG007827 Thecc1EG007832 Thecc1EG007836 Thecc1EG007838 Thecc1EG007840 Thecc1EG007842 Thecc1EG007859 Thecc1EG007861 Thecc1EG007877 Thecc1EG007889 Thecc1EG007897 Thecc1EG007904 Thecc1EG007906 Thecc1EG007908 Thecc1EG007918 Thecc1EG007919 Thecc1EG007928 Thecc1EG007929 Thecc1EG007930 Thecc1EG007932
Thecc1EG007937 Thecc1EG007941 Thecc1EG007945 Thecc1EG007947 Thecc1EG007967 Thecc1EG007968 Thecc1EG007971 Thecc1EG007972 Thecc1EG007981 Thecc1EG007989 Thecc1EG008013 Thecc1EG008018 Thecc1EG008030 Thecc1EG008042 Thecc1EG008059 Thecc1EG008072 Thecc1EG008073 Thecc1EG008086 Thecc1EG008095 Thecc1EG008101 Thecc1EG008109 Thecc1EG008111 Thecc1EG008116 Thecc1EG008121 Thecc1EG008128
Thecc1EG008130 Thecc1EG008139 Thecc1EG008150 Thecc1EG008161 Thecc1EG008191 Thecc1EG008193 Thecc1EG008216 Thecc1EG008224 Thecc1EG008226 Thecc1EG008229 Thecc1EG008233 Thecc1EG008235 Thecc1EG008240 Thecc1EG008249 Thecc1EG008250 Thecc1EG008260 Thecc1EG008261 Thecc1EG008270 Thecc1EG008278 Thecc1EG008293 Thecc1EG008297 Thecc1EG008307 Thecc1EG008310 Thecc1EG008319 Thecc1EG008343
Thecc1EG008354 Thecc1EG008355 Thecc1EG008377 Thecc1EG008385 Thecc1EG008386 Thecc1EG008388 Thecc1EG008392 Thecc1EG008395 Thecc1EG008431 Thecc1EG008432 Thecc1EG008446 Thecc1EG008455 Thecc1EG008463 Thecc1EG008477 Thecc1EG008510 Thecc1EG008542 Thecc1EG008601 Thecc1EG008611 Thecc1EG008614 Thecc1EG008635 Thecc1EG008646 Thecc1EG008658 Thecc1EG008666 Thecc1EG008671 Thecc1EG008691
Thecc1EG008719 Thecc1EG008724 Thecc1EG008738 Thecc1EG008767 Thecc1EG008772 Thecc1EG008773 Thecc1EG008810 Thecc1EG008819 Thecc1EG008820 Thecc1EG008826 Thecc1EG008848 Thecc1EG008861 Thecc1EG008866 Thecc1EG008881 Thecc1EG008886 Thecc1EG008894 Thecc1EG008900 Thecc1EG008921 Thecc1EG008923 Thecc1EG008938 Thecc1EG008954 Thecc1EG008956 Thecc1EG008967 Thecc1EG008997 Thecc1EG009018
Thecc1EG009019 Thecc1EG009035 Thecc1EG009037 Thecc1EG009044 Thecc1EG009199 Thecc1EG009211 Thecc1EG009224 Thecc1EG009328 Thecc1EG009365 Thecc1EG009367 Thecc1EG009395 Thecc1EG009396 Thecc1EG009482 Thecc1EG009485 Thecc1EG009497 Thecc1EG009514 Thecc1EG009531 Thecc1EG009561 Thecc1EG009589 Thecc1EG009626 Thecc1EG009669 Thecc1EG009682 Thecc1EG009695 Thecc1EG009711 Thecc1EG009743
Thecc1EG009773 Thecc1EG009828 Thecc1EG009866 Thecc1EG009879 Thecc1EG009915 Thecc1EG009923 Thecc1EG009924 Thecc1EG009959 Thecc1EG009968 Thecc1EG009972 Thecc1EG010025 Thecc1EG010030 Thecc1EG010054 Thecc1EG010069 Thecc1EG010072 Thecc1EG010103 Thecc1EG010105 Thecc1EG010106 Thecc1EG010109 Thecc1EG010121 Thecc1EG010123 Thecc1EG010125 Thecc1EG010127 Thecc1EG010128 Thecc1EG010133
Thecc1EG010139 Thecc1EG010148 Thecc1EG010173 Thecc1EG010178 Thecc1EG010179 Thecc1EG010187 Thecc1EG010198 Thecc1EG010223 Thecc1EG010230 Thecc1EG010257 Thecc1EG010263 Thecc1EG010267 Thecc1EG010269 Thecc1EG010281 Thecc1EG010293 Thecc1EG010295 Thecc1EG010347 Thecc1EG010361 Thecc1EG010363 Thecc1EG010372 Thecc1EG010374 Thecc1EG010375 Thecc1EG010400 Thecc1EG010401 Thecc1EG010403
Thecc1EG010407 Thecc1EG010411 Thecc1EG010416 Thecc1EG010433 Thecc1EG010439 Thecc1EG010450 Thecc1EG010459 Thecc1EG010460 Thecc1EG010484 Thecc1EG010486 Thecc1EG010500 Thecc1EG010511 Thecc1EG010512 Thecc1EG010522 Thecc1EG010525 Thecc1EG010532 Thecc1EG010550 Thecc1EG010559 Thecc1EG010567 Thecc1EG010585 Thecc1EG010604 Thecc1EG010610 Thecc1EG010631 Thecc1EG010659 Thecc1EG010660
Thecc1EG010661 Thecc1EG010674 Thecc1EG010675 Thecc1EG010682 Thecc1EG010684 Thecc1EG010689 Thecc1EG010694 Thecc1EG010696 Thecc1EG010706 Thecc1EG010749 Thecc1EG010751 Thecc1EG010753 Thecc1EG010762 Thecc1EG010765 Thecc1EG010769 Thecc1EG010770 Thecc1EG010787 Thecc1EG010788 Thecc1EG010795 Thecc1EG010796 Thecc1EG010806 Thecc1EG010809 Thecc1EG010813 Thecc1EG010814 Thecc1EG010816
Thecc1EG010818 Thecc1EG010820 Thecc1EG010831 Thecc1EG010833 Thecc1EG010839 Thecc1EG010843 Thecc1EG010854 Thecc1EG010862 Thecc1EG010881 Thecc1EG010885 Thecc1EG010900 Thecc1EG010904 Thecc1EG010911 Thecc1EG010942 Thecc1EG010950 Thecc1EG010971 Thecc1EG010980 Thecc1EG010993 Thecc1EG010996 Thecc1EG010997 Thecc1EG011002 Thecc1EG011011 Thecc1EG011012 Thecc1EG011017 Thecc1EG011021
Thecc1EG011026 Thecc1EG011034 Thecc1EG011039 Thecc1EG011053 Thecc1EG011057 Thecc1EG011061 Thecc1EG011062 Thecc1EG011065 Thecc1EG011067 Thecc1EG011070 Thecc1EG011079 Thecc1EG011083 Thecc1EG011084 Thecc1EG011085 Thecc1EG011102 Thecc1EG011120 Thecc1EG011131 Thecc1EG011133 Thecc1EG011136 Thecc1EG011138 Thecc1EG011142 Thecc1EG011159 Thecc1EG011164 Thecc1EG011165 Thecc1EG011167
Thecc1EG011176 Thecc1EG011184 Thecc1EG011193 Thecc1EG011207 Thecc1EG011210 Thecc1EG011211 Thecc1EG011212 Thecc1EG011221 Thecc1EG011222 Thecc1EG011230 Thecc1EG011233 Thecc1EG011238 Thecc1EG011239 Thecc1EG011246 Thecc1EG011250 Thecc1EG011251 Thecc1EG011255 Thecc1EG011268 Thecc1EG011281 Thecc1EG011285 Thecc1EG011296 Thecc1EG011302 Thecc1EG011307 Thecc1EG011313 Thecc1EG011322
Thecc1EG011330 Thecc1EG011331 Thecc1EG011336 Thecc1EG011339 Thecc1EG011341 Thecc1EG011361 Thecc1EG011366 Thecc1EG011369 Thecc1EG011375 Thecc1EG011376 Thecc1EG011385 Thecc1EG011386 Thecc1EG011398 Thecc1EG011399 Thecc1EG011422 Thecc1EG011443 Thecc1EG011445 Thecc1EG011453 Thecc1EG011454 Thecc1EG011462 Thecc1EG011463 Thecc1EG011465 Thecc1EG011469 Thecc1EG011473 Thecc1EG011475
Thecc1EG011478 Thecc1EG011482 Thecc1EG011487 Thecc1EG011488 Thecc1EG011500 Thecc1EG011501 Thecc1EG011503 Thecc1EG011505 Thecc1EG011510 Thecc1EG011514 Thecc1EG011517 Thecc1EG011525 Thecc1EG011530 Thecc1EG011534 Thecc1EG011536 Thecc1EG011550 Thecc1EG011552 Thecc1EG011556 Thecc1EG011558 Thecc1EG011559 Thecc1EG011565 Thecc1EG011570 Thecc1EG011573 Thecc1EG011575 Thecc1EG011578
